A KEGG organism pathway
Organism: Enterococcus cecorum (Prokaryotes > Bacteria > Bacilli > Enterococcus)
Projected from a reference pathway through KEGG orthologs, so not all of it need apply to this organism.

[Reactions]
D-Fructose 6-phosphate <=> D-Mannose 6-phosphate. D-Mannose 6-phosphate <=> D-Fructose 6-phosphate (R00772, EC 5.3.1.8). Catalysed by mannose-6-phosphate isomerase: gmuF (NCTC12421_02118).
D-Fructose => D-Fructose 6-phosphate. ATP + D-Fructose <=> ADP + D-Fructose 6-phosphate (R00760, EC 2.7.1.4). Catalysed by fructokinase: gmuE (NCTC12421_01728).
D-Fructose 6-phosphate => D-Fructose 1,6-bisphosphate. ATP + D-Fructose 6-phosphate <=> ADP + D-Fructose 1,6-bisphosphate (R00756, EC 2.7.1.11). Catalysed by 6-phosphofructokinase 1: pfkA (NCTC12421_01602).
D-Fructose 1,6-bisphosphate => D-Fructose 6-phosphate. D-Fructose 1,6-bisphosphate + H2O <=> D-Fructose 6-phosphate + Orthophosphate (R00762, EC 3.1.3.11). Catalysed by fructose-1,6-bisphosphatase III: fbp (NCTC12421_02344).
D-Fructose 1,6-bisphosphate <=> D-Glyceraldehyde 3-phosphate. D-Fructose 1,6-bisphosphate <=> Glycerone phosphate + D-Glyceraldehyde 3-phosphate (R01068, EC 4.1.2.13). Catalysed by fructose-bisphosphate aldolase, class II: fba (NCTC12421_00725).
D-Glyceraldehyde 3-phosphate <=> Glycerone phosphate (R01015, EC 5.3.1.1). Catalysed by triosephosphate isomerase (TIM): tpiA (NCTC12421_00820).
D-Fructose 1-phosphate <=> Glycerone phosphate + D-Glyceraldehyde (R02568, EC 4.1.2.13). Catalysed by fructose-bisphosphate aldolase, class II: fba.
D-Fructose 1-phosphate => D-Fructose 1,6-bisphosphate. ATP + D-Fructose 1-phosphate <=> ADP + D-Fructose 1,6-bisphosphate (R13203, EC 2.7.1.56). Catalysed by 1-phosphofructokinase: lacC_2 (NCTC12421_01005).
D-Fructose => D-Fructose 1-phosphate. Protein N(pi)-phospho-L-histidine + D-Fructose <=> Protein histidine + D-Fructose 1-phosphate (R03232, EC 2.7.1.202). Catalysed by fructose PTS system EIIBC or EIIC component: fruA (NCTC12421_01006).
D-Mannose => D-Mannose 6-phosphate. Protein N(pi)-phospho-L-histidine + D-Mannose <=> Protein histidine + D-Mannose 6-phosphate (R02630, EC 2.7.1.191). Catalysed by mannose PTS system EIIA component: manX_2 (NCTC12421_00401); mannose PTS system EIIAB component: manX_5 (NCTC12421_01769), manX_6 (NCTC12421_01770), levE (NCTC12421_00398); mannose PTS system EIIC component: agaC_1 (NCTC12421_00035), agaC_3 (NCTC12421_00399), manY_2 (NCTC12421_01768); mannose PTS system EIID component: manZ_1 (NCTC12421_00036), manZ_3 (NCTC12421_00400), manZ_5 (NCTC12421_01767).
D-Sorbitol => Sorbitol 6-phosphate. Protein N(pi)-phospho-L-histidine + D-Sorbitol <=> Protein histidine + Sorbitol 6-phosphate (R05820, EC 2.7.1.198). Catalysed by glucitol/sorbitol PTS system EIIA component: NCTC12421_01877.
L-Fuculose 1-phosphate => (S)-Lactaldehyde + Glycerone phosphate. L-Fuculose 1-phosphate <=> Glycerone phosphate + (S)-Lactaldehyde (R02262, EC 4.1.2.17). Catalysed by L-fuculose-phosphate aldolase: mtnB (NCTC12421_02368).
Mannitol => D-Mannitol 1-phosphate. Protein N(pi)-phospho-L-histidine + Mannitol <=> Protein histidine + D-Mannitol 1-phosphate (R02704, EC 2.7.1.197). Catalysed by mannitol PTS system EIICBA or EIICB component: mtlA2 (NCTC12421_02222).

The pathway described above: Fructose and mannose metabolism - Enterococcus cecorum
KEGG pathway ecec00051
Class: Metabolism > Carbohydrate metabolism
